Organism: Homo sapiens

Components:
RAP2A (Ras-related protein Rap-2a, UniProt P10114)
JOSD1 (Josephin-1, UniProt Q15040)
TRMT6 (tRNA (adenine(58)-N(1))-methyltransferase non-catalytic subunit TRM6, UniProt Q9UJA5)

hu.MAP: huMAP3_13494.1
Evidence: machine learning method evidence used in automatic assertion (ECO:0008004)

Complex: Predicted complex JOSD1-RAP2A-TRMT6
Complex Portal accession: CPX-25267